One subsystem of EMBL GEMs Lactobacillus nodensis DSM 19682 JCM 14932 NBRC 107160, a genome-scale metabolic model of Lactobacillus nodensis DSM 19682 JCM 14932 NBRC 107160: 5 reactions and 6 genes.
The model file names no subsystems; reactions are grouped by the subsystem or pathway that their identifiers have in BiGG, VMH, KEGG or MetaCyc, so a group may be only a fragment of its pathway.

1. Aconitase, EC 4.2.1.3
   Citrate ⇌ Isocitrate  (cytosol)
   Genes: WP_025025219.1

2. Oxoglutarate dehydrogenase (dihydrolipoamide S-succinyltransferase), EC 2.3.1.61
   CoA + S Succinyldihydrolipoamide → Succinyl-CoA + Dihydrolipoamide  (cytosol)

3. Citrate lyase, EC 4.1.3.6
   Citrate → Acetate + Oxaloacetate  (cytosol)
   Genes: WP_025025228.1 and WP_025025229.1 and WP_025025230.1

4. Malate dehydrogenase, EC 1.1.1.37
   L-Malate + NAD+ ⇌ H+ + NADH + Oxaloacetate  (cytosol)
   Genes: WP_025023131.1

5. Fumarase, EC 4.2.1.2
   Fumarate + H2O ⇌ L-Malate  (cytosol)
   Genes: WP_025023382.1

Subsystem: Citric Acid Cycle